Organism: Streptomyces avermitilis MA-4680 = NBRC 14893. Proteins placed by automatic annotation (unreviewed entries).

Sub-pathway: glycine from L-serine
Step 1 of 1: glycine hydroxymethyltransferase (EC 2.1.2.1). Genes: glyA (SAVERM_3419, Q82HT9), glyA (SAVERM_2908, Q82J74)
  (6R)-5,10-methylene-5,6,7,8-tetrahydrofolate + glycine + H2O = (6S)-5,6,7,8-tetrahydrofolate + L-serine [RHEA:15481]

Pathway: glycine biosynthesis (amino-acid biosynthesis) in Streptomyces avermitilis MA-4680 = NBRC 14893.
